A KEGG organism pathway
Organism: Pollutimonas thiosulfatoxidans (Prokaryotes > Bacteria > Betaproteobacteria > Pollutimonas)
Projected from a reference pathway through KEGG orthologs, so not all of it need apply to this organism.
Only part of this genome's gene assignments is listed here.

[Interactions and regulation (reference wiring, genes placed by orthology)]
* Orthophosphate is linked to phoR (relation type not given).
* phoR activates phoB by phosphorylation.
* L-Noradrenaline/L-Adrenaline activates CKA81_08820 [qseC].
* L-Noradrenaline/L-Adrenaline is linked to CKA81_08820 [qseC] (relation type not given).
* flgM inhibits fliA.

[Genes]
* CKA81_08830: hypothetical protein [K00404; EC 7.1.1.9]
* ccoO (CKA81_07025): cytochrome-c oxidase, cbb3-type subunit II [K00405]
* ccoP (CKA81_07015): cytochrome c oxidase cbb3-type subunit III [K00406]
* petA (CKA81_13745): ubiquinol-cytochrome c reductase iron-sulfur subunit [K00411; EC 7.1.1.8]
* cydB (CKA81_05835): cytochrome d ubiquinol oxidase subunit II [K00426; EC 7.1.1.7]
* CKA81_00350: acetyl-CoA acetyltransferase [K00626; EC 2.3.1.9]
* CKA81_06275: acetyl-CoA acetyltransferase [K00626; EC 2.3.1.9]
* CKA81_09240: acetyl-CoA acetyltransferase [K00626; EC 2.3.1.9]
* CKA81_12795: acetyl-CoA acetyltransferase [K00626; EC 2.3.1.9]
* CKA81_14145: acetyl-CoA acetyltransferase [K00626; EC 2.3.1.9]
* CKA81_14635: acetyl-CoA acetyltransferase [K00626; EC 2.3.1.9]
* glnA (CKA81_05475): type I glutamate--ammonia ligase [K01915; EC 6.3.1.2]
* CKA81_10130: hypothetical protein [K01991]
* pstS (CKA81_09305): phosphate ABC transporter substrate-binding protein PstS [K02040]
* cpaB (CKA81_04950): Flp pilus assembly protein CpaB [K02279]
* CKA81_04955: secretion protein [K02280]
* CKA81_04960: secretion system protein E [K02283; EC 7.4.2.8]
* flgM (CKA81_03000): negative regulator of flagellin synthesis FlgM [K02398]
* fliA (CKA81_03180): RNA polymerase sigma factor FliA [K02405]
* motA (CKA81_02930): flagellar motor stator protein MotA [K02556]
* CKA81_04930: hypothetical protein [K02651]
* CKA81_15590: RNA polymerase factor sigma-54 [K03092]
* CKA81_02960: chemotaxis response regulator protein-glutamate methylesterase [K03412; EC 3.1.1.61, 3.5.1.44]
* uraH (CKA81_06885): hydroxyisourate hydrolase [K07127; EC 3.5.2.17]
* CKA81_03965: hypothetical protein [K07346]
* CKA81_03970: hypothetical protein [K07347]
* phoR (CKA81_16040): two-component system, OmpR family, phosphate regulon sensor histidine kinase PhoR [K07636; EC 2.7.13.3]
* CKA81_08820: two-component sensor histidine kinase [K07645; EC 2.7.13.3]
* phoB (CKA81_16045): two-component system, OmpR family, phosphate regulon response regulator PhoB [K07657]
* CKA81_16165: multidrug transporter subunit MdtC [K07788]
* CKA81_16170: multidrug transporter subunit MdtC [K07789]
* CKA81_00120: tripartite tricarboxylate transporter TctA [K07793]
* CKA81_09875: hypothetical protein [K07793]
* CKA81_16415: C4-dicarboxylate ABC transporter permease [K07793]
* CKA81_00125: hypothetical protein [K07794]
* CKA81_09870: tricarboxylate transporter [K07794]
* CKA81_16420: hypothetical protein [K07794]
* CKA81_00130: hypothetical protein [K07795]
* CKA81_16425: tripartite tricarboxylate transporter substrate-binding protein [K07795]
* CKA81_16160: multidrug transporter subunit MdtA [K07799]
* CKA81_09840: hypothetical protein [K08738]
* CKA81_16655: cytochrome c family protein [K08738]
* CKA81_16750: hypothetical protein [K10914]
* CKA81_01440: ABC transporter substrate-binding protein [K11688]
* CKA81_01915: C4-dicarboxylate ABC transporter [K11688]
* CKA81_03240: C4-dicarboxylate ABC transporter [K11688]
* CKA81_04145: C4-dicarboxylate ABC transporter [K11688]
* CKA81_06325: C4-dicarboxylate ABC transporter substrate-binding protein [K11688]
* CKA81_07680: C4-dicarboxylate ABC transporter substrate-binding protein [K11688]
* CKA81_09110: ABC transporter substrate-binding protein [K11688]
* CKA81_10545: transporter [K11688]
* CKA81_10645: ABC transporter substrate-binding protein [K11688]
* CKA81_10805: ABC transporter substrate-binding protein [K11688]
* CKA81_11930: hypothetical protein [K11688]
* CKA81_12600: hypothetical protein [K11688]
* CKA81_12630: C4-dicarboxylate ABC transporter substrate-binding protein [K11688]
* CKA81_12665: hypothetical protein [K11688]
* CKA81_12700: hypothetical protein [K11688]
* CKA81_12855: hypothetical protein [K11688]
* CKA81_12965: hypothetical protein [K11688]
* CKA81_13005: C4-dicarboxylate ABC transporter substrate-binding protein [K11688]
* CKA81_13050: hypothetical protein [K11688]
* CKA81_13080: hypothetical protein [K11688]
* CKA81_13145: hypothetical protein [K11688]
* CKA81_13595: C4-dicarboxylate ABC transporter substrate-binding protein [K11688]
* CKA81_14200: C4-dicarboxylate ABC transporter substrate-binding protein [K11688]
* CKA81_14225: C4-dicarboxylate ABC transporter [K11688]
* CKA81_14830: ABC transporter substrate-binding protein [K11688]
* CKA81_15230: hypothetical protein [K11688]
* CKA81_15425: ABC transporter substrate-binding protein [K11688]
* CKA81_16330: transporter [K11688]
* CKA81_16365: ABC transporter substrate-binding protein [K11688]
* CKA81_16590: TRAP transporter substrate-binding protein DctP [K11688]
* CKA81_01375: sugar transporter [K11689]
* CKA81_01920: C4-dicarboxylate ABC transporter permease [K11689]
* CKA81_03235: hypothetical protein [K11689]
* CKA81_04140: C4-dicarboxylate ABC transporter permease [K11689]
* CKA81_05090: C4-dicarboxylate ABC transporter substrate-binding protein [K11689]
* CKA81_06330: TRAP transporter permease DctQ [K11689]
* CKA81_07675: hypothetical protein [K11689]
* CKA81_09105: hypothetical protein [K11689]
* CKA81_10550: hypothetical protein [K11689]
* CKA81_10655: TRAP transporter permease DctQ [K11689]
* CKA81_11935: hypothetical protein [K11689]
* CKA81_12595: hypothetical protein [K11689]
* CKA81_12625: hypothetical protein [K11689]
* CKA81_12675: hypothetical protein [K11689]
* CKA81_12695: hypothetical protein [K11689]
* CKA81_12860: hypothetical protein [K11689]
* CKA81_12970: hypothetical protein [K11689]
* CKA81_13000: hypothetical protein [K11689]
* CKA81_13045: hypothetical protein [K11689]
* CKA81_13075: hypothetical protein [K11689]
* CKA81_13150: hypothetical protein [K11689]
* CKA81_13590: hypothetical protein [K11689]
* CKA81_14195: transporter [K11689]
* CKA81_14215: TRAP transporter permease DctQ [K11689]
* CKA81_14840: C4-dicarboxylate ABC transporter permease [K11689]
* CKA81_15235: hypothetical protein [K11689]
* CKA81_15420: C4-dicarboxylate ABC transporter permease [K11689]
* CKA81_16335: C4-dicarboxylate ABC transporter permease [K11689]
* CKA81_16370: hypothetical protein [K11689]
* CKA81_16595: hypothetical protein [K11689]
* CKA81_01380: C4-dicarboxylate ABC transporter [K11690]
* CKA81_01925: C4-dicarboxylate ABC transporter permease [K11690]
* CKA81_03230: C4-dicarboxylate ABC transporter [K11690]
* CKA81_04135: C4-dicarboxylate ABC transporter permease [K11690]
* CKA81_05095: C4-dicarboxylate ABC transporter [K11690]
* CKA81_06335: C4-dicarboxylate ABC transporter permease [K11690]
* CKA81_07670: C4-dicarboxylate ABC transporter permease [K11690]
* CKA81_09100: C4-dicarboxylate ABC transporter [K11690]
* CKA81_10660: L-dehydroascorbate transporter large permease subunit [K11690]
* CKA81_12590: C4-dicarboxylate ABC transporter permease [K11690]
* CKA81_12620: C4-dicarboxylate ABC transporter permease [K11690]
* CKA81_12690: C4-dicarboxylate ABC transporter permease [K11690]
* CKA81_12865: hypothetical protein [K11690]
* CKA81_12975: hypothetical protein [K11690]
* CKA81_12995: C4-dicarboxylate ABC transporter permease [K11690]
* CKA81_13040: C4-dicarboxylate ABC transporter [K11690]
* CKA81_13070: hypothetical protein [K11690]
* CKA81_13155: hypothetical protein [K11690]
* CKA81_13585: hypothetical protein [K11690]
* CKA81_14190: C4-dicarboxylate ABC transporter permease [K11690]
* CKA81_14220: C4-dicarboxylate ABC transporter [K11690]
* CKA81_14835: L-dehydroascorbate transporter large permease subunit [K11690]
* CKA81_15240: C4-dicarboxylate ABC transporter permease [K11690]
* CKA81_15415: C4-dicarboxylate ABC transporter permease [K11690]
* CKA81_16340: hypothetical protein [K11690]
* CKA81_16375: ABC transporter permease [K11690]
* CKA81_16600: hypothetical protein [K11690]
* CKA81_03275: hypothetical protein [K12340]
* CKA81_16080: hypothetical protein [K12340]
* CKA81_04965: pilus assembly protein [K12510]
* CKA81_04970: hypothetical protein [K12511]
* CKA81_15385: hypothetical protein [K13924; EC 2.1.1.80, 3.1.1.61]
* CKA81_02305: sulfoxide reductase heme-binding subunit YedZ [K17247]
* CKA81_03960: hypothetical protein [K27078]
* CKA81_03975: hypothetical protein [K27078]

Name of this pathway: Two-component system - Pollutimonas thiosulfatoxidans
KEGG pathway pus02020
Class: Environmental Information Processing > Signal transduction
